Chlorophyll biosynthesis in Methylobacterium planeticum

Class: Porphyrin-containing compound metabolism. Proteins placed by automatic annotation (unreviewed entries).

Member: magnesium-protoporphyrin IX monomethyl ester (oxidative) cyclase (EC 1.14.13.81). Genes: acsF (F6X51_06740, A0A6N6MTQ7)
  Mg-protoporphyrin IX 13-monomethyl ester + 3 NADPH + 3 O2 + 2 H(+) = 3,8-divinyl protochlorophyllide a + 3 NADP(+) + 5 H2O [RHEA:33235]
